L-proline degradation into L-glutamate in Pseudomonas jessenii

Class: Amino-acid degradation. Proteins placed by automatic annotation (unreviewed entries).

Sub-pathway: L-glutamate from L-proline
Step 2 of 2: L-glutamate gamma-semialdehyde dehydrogenase (EC 1.2.1.88); proline dehydrogenase (EC 1.5.5.2). Genes: SAMN04490187_1393 (A0A231G6T0), putA (FHG55_01340, A0A5C4L5Z7)
  L-glutamate 5-semialdehyde + NAD(+) + H2O = L-glutamate + NADH + 2 H(+) [RHEA:30235]
  L-proline + a quinone = (S)-1-pyrroline-5-carboxylate + a quinol + H(+) [RHEA:23784]
